Gluconeogenesis in Thiospirochaeta perfilievii

Class: Carbohydrate biosynthesis. Proteins placed by automatic annotation (unreviewed entries).

Member: glucose-6-phosphate isomerase (EC 5.3.1.9). Genes: pgi (EW093_05960, A0A5C1QDI1)
  alpha-D-glucose 6-phosphate = beta-D-fructose 6-phosphate [RHEA:11816]
Member: triose-phosphate isomerase (EC 5.3.1.1). Genes: tpiA (EW093_14480, A0A5C1QH06)
  D-glyceraldehyde 3-phosphate = dihydroxyacetone phosphate [RHEA:18585]
